CTP biosynthesis via de novo pathway in Urbifossiella limnaea

Class: Pyrimidine metabolism. Proteins placed by automatic annotation (unreviewed entries).

Sub-pathway: UDP from UMP (UMPK route)
Step 1 of 1: UMP kinase (EC 2.7.4.22). Genes: pyrH (ETAA1_11940, A0A517XP58)
  UMP + ATP = UDP + ADP [RHEA:24400]

Sub-pathway: CTP from UDP
Step 2 of 2: CTP synthase (glutamine hydrolyzing) (EC 6.3.4.2). Genes: pyrG (ETAA1_34390, A0A517XVD6)
  UTP + L-glutamine + ATP + H2O = CTP + L-glutamate + ADP + phosphate + 2 H(+) [RHEA:26426]
  L-glutamine + H2O = L-glutamate + NH4(+) [RHEA:15889]
  UTP + NH4(+) + ATP = CTP + ADP + phosphate + 2 H(+) [RHEA:16597]
